Organism: Schrenkiella parvula
Source: MapMan bin assignment (PLAZA 5.0)

Synthase (1):
Sp6g04110

Deacylase (1):
Sp7g22120

MapMan bin: Lipid metabolism > glycerolipid biosynthesis > cardiolipin
Identifier: 5.2.8
Parent bin: Lipid metabolism > glycerolipid biosynthesis
Child terms with annotated genes: Lipid metabolism > glycerolipid biosynthesis > cardiolipin > cardiolipin synthase (1); Lipid metabolism > glycerolipid biosynthesis > cardiolipin > cardiolipin deacylase (1)
